Pseudomonas aeruginosa Pb18
===========================

Carbohydrate-active enzymes of this genome, by CAZy family (locus or protein name [GenBank protein]).
Taxonomy ID: 287
Lineage: cellular organisms; Bacteria; Pseudomonadati; Pseudomonadota; Gammaproteobacteria; Pseudomonadales; Pseudomonadaceae; Pseudomonas; group; Pseudomonas aeruginosa
Glycoside Hydrolases (GH) in 33 proteins; GlycosylTransferases (GT) in 48 proteins; Polysaccharide Lyases (PL) in 3 proteins; Carbohydrate Esterases (CE) in 4 proteins; Auxiliary Activitys (AA) in 1 proteins; Carbohydrate-Binding Modules (CBM) in 13 proteins

GH3 (2): A6748_07790 [ARN51405.1]; A6748_00530 [ARN50057.1]
GH13 (3): A6748_05575 [ARN50992.1]; A6748_05625 [ARN51002.1]; A6748_05630 [ARN51003.1]
GH17+GT2 (1): A6748_10660 [ARN51943.1]
GH18+CBM12 (1): A6748_04655 [ARN50816.1]
GH19 (3): A6748_02990 [ARN50516.1]; A6748_23485 [ARN54329.1]; A6748_01875 [ARN55472.1]
GH23 (3): A6748_00455 [ARN50042.1]; A6748_01255 [ARN50192.1]; A6748_26230 [ARN54834.1]
GH23+CBM50+CBM50+CBM50 (1): A6748_07320 [ARN51320.1]
GH24 (1): A6748_12485 [ARN55529.1]
GH37 (1): A6748_04065 (TreA) [ARN50708.1]
GH39 (1): A6748_04970 [ARN50877.1]
GH50 (1): A6748_11270 [ARN52061.1]
GH73 (1): A6748_11070 [ARN52021.1]
GH77 (1): A6748_05570 [ARN50991.1]
GH102 (1): A6748_10355 [ARN51884.1]
GH103 (4): A6748_14340 [ARN52625.1]; A6748_25055 [ARN54619.1]; A6748_25015 [ARN54611.1]; A6748_10620 [ARN51935.1]
GH166+CE21 (1): A6748_00230 [ARN49998.1]
GH186 (1): A6748_17700 (MdoG) [ARN53249.1]
GHnc (3): A6748_05005 [ARN50884.1]; A6748_00745 [ARN55462.1]; A6748_25020 [ARN54612.1]
GT1 (1): A6748_27575 [ARN55096.1]
GT2 (11): A6748_16365 [ARN52995.1]; A6748_17695 [ARN53248.1]; A6748_09975 [ARN51817.1]; A6748_17305 [ARN53173.1]; A6748_04990 [ARN50881.1]; A6748_11440 [ARN52092.1]; A6748_13290 [ARN52431.1]; A6748_10830 [ARN51975.1]; A6748_11040 [ARN52015.1]; A6748_27300 [ARN55042.1]; A6748_27365 [ARN55054.1]
GT4 (18): A6748_04965 [ARN50876.1]; A6748_19675 [ARN53615.1]; A6748_19630 [ARN53606.1]; A6748_09970 [ARN51816.1]; A6748_04960 [ARN50875.1]; A6748_09980 [ARN51818.1]; A6748_19635 [ARN53607.1]; A6748_04975 [ARN50878.1]; A6748_19640 [ARN53608.1]; A6748_13655 [ARN52492.1]; A6748_12350 [ARN52261.1]; A6748_17325 [ARN53176.1]; A6748_19670 [ARN53614.1]; A6748_00255 [ARN50003.1]; A6748_28950 [ARN55359.1]; A6748_10000 [ARN51821.1]; A6748_29290 [ARN55424.1]; A6748_17355 [ARN53182.1]
GT5 (1): A6748_05560 [ARN55488.1]
GT9 (3): A6748_17365 [ARN53184.1]; A6748_17360 [ARN53183.1]; A6748_12660 [ARN52318.1]
GT19 (1): A6748_26840 [ARN54954.1]
GT28 (1): A6748_14175 [ARN52593.1]
GT30 (1): A6748_17245 [ARN53161.1]
GT35 (1): A6748_05670 [ARN51011.1]
GT51 (3): A6748_22200 [ARN55605.1]; A6748_15735 [ARN55555.1]; A6748_17535 [ARN53216.1]
GT83 (1): A6748_27285 [ARN55039.1]
GT104 (1): A6748_01325 [ARN50204.1]
GT119 (2): A6748_14180 [ARN52594.1]; A6748_25010 [ARN54610.1]
GT121 (1): A6748_17300 [ARN53172.1]
GT126 (1): A6748_29260 [ARN55419.1]
PL5 (1): A6748_27335 (AlgL) [ARN55048.1]
PL7 (2): A6748_07490 [ARN55502.1]; A6748_10640 [ARN51939.1]
CE4 (1): A6748_09300 [ARN51690.1]
CE9 (1): A6748_26260 [ARN54840.1]
CE11 (1): A6748_14145 [ARN52587.1]
AA10+CBM73 (1): A6748_12300 [ARN52251.1]
CBM48+GH13 (3): A6748_05620 [ARN51001.1]; A6748_05565 [ARN50990.1]; A6748_05585 [ARN50994.1]
CBM50 (5): A6748_17030 [ARN53122.1]; A6748_16905 [ARN53099.1]; A6748_20350 [ARN53741.1]; A6748_18225 [ARN53347.1]; A6748_26940 [ARN54973.1]
CBMnc+CBM22 (1): A6748_01955 [ARN50320.1]